Organism: Parvibaculum lavamentivorans DS-1, genome GCF_000017565.1 (Alphaproteobacteria); 10 of 11 orthologous groups of one pathway present.

- IlvA, Threonine deaminase (COG1171; EC 4.3.1.19): PLAV_RS12605 (WP_012111408.1, 327 aa)
  L-threonine = 2-oxobutanoate + NH4(+)
- IlvB, Acetolactate synthase large subunit (COG0028; EC 2.2.1.6): PLAV_RS03840 (WP_011995669.1, 514 aa), PLAV_RS12045 (WP_012111292.1, 551 aa), PLAV_RS12480 (WP_012111384.1, 585 aa)
  2 pyruvate + H(+) = (2S)-2-acetolactate + CO2
- IlvH, Acetolactate synthase small subunit (COG0440; EC 2.2.1.6): PLAV_RS12485 (WP_012111385.1, 170 aa)
  2 pyruvate + H(+) = (2S)-2-acetolactate + CO2
- IlvC, Ketol-acid reductoisomerase (COG0059; EC 1.1.1.86): PLAV_RS12490 (WP_012111386.1, 339 aa)
  (1) (2R)-2,3-dihydroxy-3-methylbutanoate + NADP(+) = (2S)-2-acetolactate + NADPH + H(+). (2) (2R,3R)-2,3-dihydroxy-3-methylpentanoate + NADP(+) = (S)-2-ethyl-2-hydroxy-3-oxobutanoate + NADPH + H(+)
- IlvD, Dihydroxyacid dehydratase (COG0129; EC 4.2.1.9): PLAV_RS15310 (WP_012111938.1, 576 aa)
  (2R)-2,3-dihydroxy-3-methylbutanoate = 3-methyl-2-oxobutanoate + H2O
- LeuA, Isopropylmalate synthase (COG0119; EC 2.3.3.13): PLAV_RS00075 (WP_011994927.1, 563 aa), PLAV_RS05625 (WP_049767722.1, 552 aa)
  3-methyl-2-oxobutanoate + acetyl-CoA + H2O = (2S)-2-isopropylmalate + CoA + H(+)
- LeuC, 3-isopropylmalate dehydratase large subunit (COG0065; EC 4.2.1.33): PLAV_RS07220 (WP_012110320.1, 473 aa)
  (2R,3S)-3-isopropylmalate = (2S)-2-isopropylmalate
- LeuD, 3-isopropylmalate dehydratase small subunit (COG0066; EC 4.2.1.33): PLAV_RS07225 (WP_012110321.1, 201 aa)
  (2R,3S)-3-isopropylmalate = (2S)-2-isopropylmalate
- IlvE, Branched-chain amino acid aminotransferase (COG0115; EC 2.6.1.42): PLAV_RS07910 (WP_012110469.1, 282 aa), PLAV_RS11510 (WP_012111191.1, 299 aa), PLAV_RS15895 (WP_012112054.1, 285 aa)
  L-leucine + 2-oxoglutarate = 4-methyl-2-oxopentanoate + L-glutamate
- AspB, Alanine aminotransferase (COG0436; EC 2.6.1.2): PLAV_RS00490 (WP_011995009.1, 530 aa), PLAV_RS06605 (WP_012110195.1, 413 aa), PLAV_RS11660 (WP_012111220.1, 400 aa), PLAV_RS14950 (WP_012111868.1, 425 aa), PLAV_RS16485 (WP_012112175.1, 392 aa)
  L-alanine + 2-oxoglutarate = pyruvate + L-glutamate
Not found in this genome: TyrB (COG1448)

Pathway or system: Isoleucine, leucine, valine biosynthesis.
